L-phenylalanine degradation in Mola mola

Class: Amino-acid degradation. Proteins placed by automatic annotation (unreviewed entries).

Sub-pathway: acetoacetate and fumarate from L-phenylalanine
Step 1 of 6: phenylalanine 4-monooxygenase (EC 1.14.16.1). Genes: ENSMMOG00000007051.1 (A0A3Q4AWD6)
  (6R)-L-erythro-5,6,7,8-tetrahydrobiopterin + L-phenylalanine + O2 = (4aS,6R)-4a-hydroxy-L-erythro-5,6,7,8-tetrahydrobiopterin + L-tyrosine [RHEA:20273]
Step 2 of 6: tyrosine transaminase (EC 2.6.1.5); aromatic-amino-acid transaminase (EC 2.6.1.57). Genes: ENSMMOG00000010715.1 (A0A3Q3WNJ9)
  L-tyrosine + 2-oxoglutarate = 3-(4-hydroxyphenyl)pyruvate + L-glutamate [RHEA:15093]
Step 5 of 6: maleylacetoacetate isomerase (EC 5.2.1.2); glutathione transferase (EC 2.5.1.18). Genes: ENSMMOG00000001016.1 (A0A3Q3VLF6)
  4-maleylacetoacetate = 4-fumarylacetoacetate [RHEA:14817]
  RX + glutathione = an S-substituted glutathione + a halide anion + H(+) [RHEA:16437]
Step 6 of 6: fumarylacetoacetase (EC 3.7.1.2). Genes: ENSMMOG00000015375.1 (A0A3Q3WQD1)
  4-fumarylacetoacetate + H2O = acetoacetate + fumarate + H(+) [RHEA:10244]

Not placed at a step:
Other members. Genes: ENSMMOG00000003744.1 (A0A3Q4AKF3)
